A KEGG organism pathway
Organism: Trichomonas vaginalis (Eukaryotes > Protists > Metamonada > Trichomonads)
Projected from a reference pathway through KEGG orthologs, so not all of it need apply to this organism.

[Reactions]
Ammonia => L-Glutamine. ATP + L-Glutamate + Ammonia <=> ADP + Orthophosphate + L-Glutamine (R00253, EC 6.3.1.2). Catalysed by glutamine synthetase: TVAG_2v0479970.
L-Glutamate <=> Ammonia. L-Glutamate + NADP+ + H2O <=> 2-Oxoglutarate + Ammonia + NADPH + H+ (R00248, EC 1.4.1.4). Catalysed by glutamate dehydrogenase (NADP+): TVAG_2v0202300, TVAG_2v1047320.

[Compounds on the reference map, across all species]
Oxygen; CO2; Ammonia; L-Glutamate; Formate; L-Glutamine; Nitrite; Carbamoyl phosphate; Hydroxylamine; Nitrate; HCO3-; Formamide; Nitric oxide; Nitrogen; Nitrile; Nitrous oxide; Cyanate; Carbamate; Hydrazine; Nitroalkane

Name of this pathway: Nitrogen metabolism - Trichomonas vaginalis
KEGG pathway tva00910
Class: Metabolism > Energy metabolism

The biological process of the nitrogen cycle is a complex interplay among many microorganisms catalyzing different reactions, where nitrogen is found in various oxidation states ranging from +5 in nitrate to -3 in ammonia. The core nitrogen cycle involves four reduction pathways and two oxidation pathways. Nitrogen fixation is the process of reducing atmospheric molecular nitrogen to ammonia, a biologically useful reduced form incorporated into amino acids and other vital compounds. The ability of fixing atmospheric nitrogen by the nitrogenase enzyme complex is present in restricted prokaryotes (diazotrophs). The other reduction pathways are assimilatory nitrate reduction and dissimilatory nitrate reduction both for conversion to ammonia, and denitrification. Denitrification is a respiration in which nitrate or nitrite is reduced as a terminal electron acceptor under low oxygen or anoxic conditions, producing gaseous nitrogen compounds (N2, NO and N2O) to the atmosphere. The two oxidation pathways are nitrification and anaerobic ammonium oxidation (anammox). Nitrification is the oxidation of ammonia (NH3) with oxygen into nitrite followed by the oxidation of nitrite into nitrate. The first step is performed by ammonia-oxidizing microorganisms (e.g., Nitrosomonas and Nitrosococcus) and the second step by nitrite-oxidizing microorganisms (e.g., Nitrobacter). Anammox is a biochemical process of oxidizing ammonium (NH4+) into dinitrogen gas (N2) using nitrite as an electron acceptor. It occurs in the anammoxosome, a membrane bound compartment inside the cytoplasm, of anammox bacteria (e.g., Planctomycetes).

[Related pathways]
Arginine biosynthesis; Alanine, aspartate and glutamate metabolism; Cyanoamino acid metabolism; Glyoxylate and dicarboxylate metabolism
